CDP-diacylglycerol biosynthesis in Idiomarina zobellii

Class: Phospholipid metabolism. Proteins placed by automatic annotation (unreviewed entries).

Sub-pathway: CDP-diacylglycerol from sn-glycerol 3-phosphate
Step 1 of 3: glycerol-3-phosphate 1-O-acyltransferase (EC 2.3.1.15). Genes: plsB (AFK76_04925, A0A837NIP5)
  sn-glycerol 3-phosphate + an acyl-CoA = a 1-acyl-sn-glycero-3-phosphate + CoA [RHEA:15325]
Step 2 of 3: 1-acylglycerol-3-phosphate O-acyltransferase (EC 2.3.1.51). Genes: AFK76_10095 (A0A837NBL2)
  a 1-acyl-sn-glycero-3-phosphate + an acyl-CoA = a 1,2-diacyl-sn-glycero-3-phosphate + CoA [RHEA:19709]
Step 3 of 3: phosphatidate cytidylyltransferase (EC 2.7.7.41). Genes: AFK76_02270 (A0A837NH17)
  a 1,2-diacyl-sn-glycero-3-phosphate + CTP + H(+) = a CDP-1,2-diacyl-sn-glycerol + diphosphate [RHEA:16229]
